Organism: Trifolium pratense
Source: MapMan bin assignment (PLAZA 5.0)

Genes assigned to this bin (1):
- TPR.G9626

MapMan bin: Protein modification > glycosylation > N-linked glycosylation > dolichol-phosphate-linked oligosaccharide precursor assembly > alpha-1,3-mannosyltransferase (ALG3)
Identifier: 18.1.1.4.7
Parent bin: Protein modification > glycosylation > N-linked glycosylation > dolichol-phosphate-linked oligosaccharide precursor assembly
